Penicillin and cephalosporin biosynthesis - Methylomonas denitrificans
KEGG pathway mdn00311
Organism: Methylomonas denitrificans (Prokaryotes > Bacteria > other Gammaproteobacteria > Methylomonas)
Derived from the reference map by orthology, which does not show that the pathway is active here.
Class: Metabolism > Biosynthesis of other secondary metabolites

[Reactions]
Cephalosporin C => Deacetylcephalosporin C. Cephalosporin C + H2O <=> Deacetylcephalosporin C + Acetate (R03062, EC 3.1.1.41). Catalysed by cephalosporin-C deacetylase: JT25_021245.
Penicillin => 6-Aminopenicillanate. Penicillin + H2O <=> Carboxylate + 6-Aminopenicillanate (R02170, EC 3.5.1.11). Catalysed by penicillin G amidase: JT25_000520.
